Organism: Marinomonas mediterranea MMB-1. Proteins placed by automatic annotation (unreviewed entries).

Other members. Genes: lspA (Marme_0298, F2JXV2)

Pathway: lipoprotein biosynthesis (signal peptide cleavage) (protein modification) in Marinomonas mediterranea MMB-1.
